MapMan bin: Protein translocation > nucleus > nucleocytoplasmic transport > nuclear pore complex (NPC) > outer ring > scaffold nucleoporin (NUP107)
Species: Asparagus officinalis
Database: MapMan bin assignment (PLAZA 5.0)
Identifier: 23.5.1.1.1.2
Parent bin: Protein translocation > nucleus > nucleocytoplasmic transport > nuclear pore complex (NPC) > outer ring

Genes assigned to this bin (1):
- evm.TU.AsparagusV1_02.2016.V1.1
